Organism: Capsicum annuum
Source: MapMan bin assignment (PLAZA 5.0)

Transporter (2):
CAN.G884.11, CAN.G930.10

MapMan bin: Phytohormone action > cytokinin > transport
Identifier: 11.4.4
Parent bin: Phytohormone action > cytokinin
Child terms with annotated genes: Phytohormone action > cytokinin > transport > cytokinin transporter (ABCG14) (2)
